MapMan bin: Vesicle trafficking > post-Golgi trafficking > vesicle tethering > RAB-GTPase membrane association > RAB-GDI displacement factor (GDF) activities > H-class Rab-GDF protein
Species: Brassica oleracea
Database: MapMan bin assignment (PLAZA 5.0)
Identifier: 22.3.4.4.3.3
Parent bin: Vesicle trafficking > post-Golgi trafficking > vesicle tethering > RAB-GTPase membrane association > RAB-GDI displacement factor (GDF) activities

Genes assigned to this bin (4):
BolC1t02323H, BolC1t04893H, BolC2t07912H, BolC2t07916H
